A KEGG organism pathway
Organism: Methanosarcina vacuolata (Prokaryotes > Archaea > Methanobacteriota > Methanosarcina)
Derived from the reference map by orthology, which does not show that the pathway is active here.

Reaction sequence 1
1) L-Glutamate => 4-Aminobutanoate. L-Glutamate <=> 4-Aminobutanoate + CO2 (R00261, EC 4.1.1.15). Catalysed by glutamate decarboxylase: MSVAZ_2252.
2) 4-Aminobutanoate <=> Succinate semialdehyde. 4-Aminobutanoate + 2-Oxoglutarate <=> Succinate semialdehyde + L-Glutamate (R01648, EC 2.6.1.19). Catalysed by 4-aminobutyrate aminotransferase: MSVAZ_1745.
3) Succinate semialdehyde => Succinate. Succinate semialdehyde + NAD+ + H2O <=> Succinate + NADH + H+ (R00713, EC 1.2.1.16). Catalysed by succinate-semialdehyde dehydrogenase / glutarate-semialdehyde dehydrogenase: MSVAZ_1881. Alternatively: Succinate semialdehyde + NADP+ + H2O <=> Succinate + NADPH + H+ (R00714, EC 1.2.1.16, 1.2.1.79). Catalysed by succinate-semialdehyde dehydrogenase / glutarate-semialdehyde dehydrogenase: MSVAZ_1881.

Further reactions
* L-Glutamate <=> Ammonia + 2-Oxoglutarate. L-Glutamate + NAD+ + H2O <=> 2-Oxoglutarate + Ammonia + NADH + H+ (R00243, EC 1.4.1.3). Catalysed by glutamate dehydrogenase (NAD(P)+): MSVAZ_1324, MSVAZ_2368.
* L-Glutamate <=> Ammonia + 2-Oxoglutarate. L-Glutamate + NADP+ + H2O <=> 2-Oxoglutarate + Ammonia + NADPH + H+ (R00248, EC 1.4.1.13, 1.4.1.3). Catalysed by glutamate dehydrogenase (NAD(P)+): MSVAZ_1324, MSVAZ_2368; glutamate synthase (NADPH) small chain: MSVAZ_0739.
* L-Glutamine + 2-Oxoglutarate => L-Glutamate. 2 L-Glutamate + NADP+ <=> L-Glutamine + 2-Oxoglutarate + NADPH + H+ (R00114, EC 1.4.1.13). Catalysed by glutamate synthase (NADPH) small chain: MSVAZ_0739.
* L-Glutamate => L-Glutamine. ATP + L-Glutamate + Ammonia <=> ADP + Orthophosphate + L-Glutamine (R00253, EC 6.3.1.2). Catalysed by glutamine synthetase: MSVAZ_1292, MSVAZ_3230.
* L-Glutamine => Ammonia + L-Glutamate. L-Glutamine + H2O <=> L-Glutamate + Ammonia (R00256, EC 3.5.1.2, 6.3.5.5). Catalysed by carbamoyl-phosphate synthase large subunit: MSVAZ_0702; carbamoyl-phosphate synthase small subunit: MSVAZ_0701; phosphoribosylformylglycinamidine synthase subunit PurQ / glutaminase: MSVAZ_2238.
* L-Glutamine => Carbamoyl phosphate. 2 ATP + L-Glutamine + HCO3- + H2O <=> 2 ADP + Orthophosphate + L-Glutamate + Carbamoyl phosphate (R00575, EC 6.3.5.5). Catalysed by carbamoyl-phosphate synthase large subunit: MSVAZ_0702; carbamoyl-phosphate synthase small subunit: MSVAZ_0701.
* L-Glutamine => D-Glucosamine 6-phosphate. L-Glutamine + D-Fructose 6-phosphate <=> L-Glutamate + D-Glucosamine 6-phosphate (R00768, EC 2.6.1.16). Catalysed by glutamine---fructose-6-phosphate transaminase (isomerizing): MSVAZ_1929.
* L-Glutamine => 5-Phosphoribosylamine. 5-Phosphoribosylamine + Diphosphate + L-Glutamate <=> L-Glutamine + 5-Phospho-alpha-D-ribose 1-diphosphate + H2O (R01072, EC 2.4.2.14). Catalysed by amidophosphoribosyltransferase: MSVAZ_2172.
* Pyruvate => L-Alanine. L-Alanine + NAD+ + H2O <=> Pyruvate + Ammonia + NADH + H+ (R00396, EC 1.4.1.1). Catalysed by alanine dehydrogenase: MSVAZ_0975.
* L-Aspartate <=> Oxaloacetate. L-Aspartate + 2-Oxoglutarate <=> Oxaloacetate + L-Glutamate (R00355, EC 2.6.1.1). Catalysed by aspartate aminotransferase: MSVAZ_1102, MSVAZ_1861.
* L-Aspartate <=> L-Asparagine. ATP + L-Aspartate + L-Glutamine + H2O <=> AMP + Diphosphate + L-Asparagine + L-Glutamate (R00578, EC 6.3.5.4). Catalysed by asparagine synthase (glutamine-hydrolysing): MSVAZ_1195.
* L-Aspartate => N6-(1,2-Dicarboxyethyl)-AMP. GTP + IMP + L-Aspartate <=> GDP + Orthophosphate + N6-(1,2-Dicarboxyethyl)-AMP (R01135, EC 6.3.4.4). Catalysed by adenylosuccinate synthase: MSVAZ_3146.
* N6-(1,2-Dicarboxyethyl)-AMP => Fumarate. N6-(1,2-Dicarboxyethyl)-AMP <=> Fumarate + AMP (R01083, EC 4.3.2.2). Catalysed by adenylosuccinate lyase: MSVAZ_3250.
* L-Aspartate => N-Carbamoyl-L-aspartate. Carbamoyl phosphate + L-Aspartate <=> Orthophosphate + N-Carbamoyl-L-aspartate (R01397, EC 2.1.3.2). Catalysed by aspartate carbamoyltransferase catalytic subunit: MSVAZ_0105; aspartate carbamoyltransferase regulatory subunit: MSVAZ_0106.
* L-Aspartate => N-(L-Arginino)succinate. ATP + L-Citrulline + L-Aspartate <=> AMP + Diphosphate + N-(L-Arginino)succinate (R01954, EC 6.3.4.5). Catalysed by argininosuccinate synthase: MSVAZ_0703.
* N-(L-Arginino)succinate => Fumarate. N-(L-Arginino)succinate <=> Fumarate + L-Arginine (R01086, EC 4.3.2.1). Catalysed by argininosuccinate lyase: MSVAZ_2420.

Compounds on the reference map, across all species
Ammonia; Pyruvate; L-Glutamate; 2-Oxoglutarate; Oxaloacetate; L-Alanine; Succinate; L-Aspartate; L-Glutamine; Fumarate; L-Asparagine; Citrate; Carbamoyl phosphate; Succinate semialdehyde; 4-Aminobutanoate; D-Glucosamine 6-phosphate; D-Aspartate; N-Carbamoyl-L-aspartate; 2-Oxoglutaramate; N-Acetyl-L-aspartate; 2-Oxosuccinamate; 5-Phosphoribosylamine; N-(L-Arginino)succinate; N6-(1,2-Dicarboxyethyl)-AMP; (S)-1-Pyrroline-5-carboxylate; N-Acetylaspartylglutamate; beta-Citryl-L-glutamate; N-Acetylaspartylglutamylglutamate

This pathway is Alanine, aspartate and glutamate metabolism - Methanosarcina vacuolata.
KEGG pathway mvc00250
Class: Metabolism > Amino acid metabolism

Modules complete in this genome
* GABA (gamma-Aminobutyrate) shunt (M00027)

Related pathways
* Glycolysis / Gluconeogenesis; Citrate cycle (TCA cycle); Arginine biosynthesis; Purine metabolism; Pyrimidine metabolism; Glycine, serine and threonine metabolism; Monobactam biosynthesis; Lysine biosynthesis; Arginine and proline metabolism; Histidine metabolism; beta-Alanine metabolism; D-Amino acid metabolism; Glutathione metabolism; Amino sugar and nucleotide sugar metabolism; Pyruvate metabolism; Glyoxylate and dicarboxylate metabolism; Butanoate metabolism; C5-Branched dibasic acid metabolism; Nicotinate and nicotinamide metabolism; Pantothenate and CoA biosynthesis; Porphyrin metabolism; Nitrogen metabolism
